Multi-process regulation > Programmed Cell Death (PCD) system > LSD-interacting PCD regulatory protein (GILP)
Cenchrus purpureus, MapMan bin assignment (PLAZA 5.0)

Identifier: 27.2.2
Parent bin: Multi-process regulation > Programmed Cell Death (PCD) system

Genes assigned to this bin (2):
- GWHGAORA023813
- GWHGAORA059244
